Coenzyme A biosynthesis in Nesterenkonia salmonea

Class: Cofactor biosynthesis. Proteins placed by automatic annotation (unreviewed entries).

Sub-pathway: CoA from (R)-pantothenate
Step 1 of 5: pantothenate kinase (EC 2.7.1.33). Genes: coaA (FEF26_10350, A0A5R9B9K4)
  (R)-pantothenate + ATP = (R)-4'-phosphopantothenate + ADP + H(+) [RHEA:16373]
Step 3 of 5: phosphopantothenoylcysteine decarboxylase (EC 4.1.1.36); phosphopantothenate--cysteine ligase (CTP) (EC 6.3.2.5). Genes: coaBC (FEF26_03505, A0A5R9BF65)
  N-[(R)-4-phosphopantothenoyl]-L-cysteine + H(+) = (R)-4'-phosphopantetheine + CO2 [RHEA:16793]
  (R)-4'-phosphopantothenate + L-cysteine + CTP = N-[(R)-4-phosphopantothenoyl]-L-cysteine + CMP + diphosphate + H(+) [RHEA:19397]
Step 4 of 5: pantetheine-phosphate adenylyltransferase (EC 2.7.7.3). Genes: coaD (FEF26_03630, A0A5R9BDU6)
  (R)-4'-phosphopantetheine + ATP + H(+) = 3'-dephospho-CoA + diphosphate [RHEA:19801]
Step 5 of 5: dephospho-CoA kinase (EC 2.7.1.24). Genes: coaE (FEF26_03705, A0A5R9BEX8)
  3'-dephospho-CoA + ATP = ADP + CoA + H(+) [RHEA:18245]
